A KEGG organism pathway
Organism: Thermomonas aquatica (Prokaryotes > Bacteria > other Gammaproteobacteria > Thermomonas)
Genes are placed on KEGG's reference pathway by orthology. The organism may not use every step.

Reaction sequence 1
1. Malonyl-[acyl-carrier protein] => Malonyl-[acp] methyl ester. S-Adenosyl-L-methionine + Malonyl-[acyl-carrier protein] <=> S-Adenosyl-L-homocysteine + Malonyl-[acp] methyl ester (R09543, EC 2.1.1.197). Catalysed by malonyl-CoA O-methyltransferase: bioC (FHQ07_08805).
2. Malonyl-[acp] methyl ester => 3-Ketoglutaryl-[acp] methyl ester. Malonyl-[acp] methyl ester + Malonyl-[acyl-carrier protein] <=> 3-Ketoglutaryl-[acp] methyl ester + CO2 + Acyl-carrier protein (R10115, EC 2.3.1.179, 2.3.1.41). Catalysed by 3-oxoacyl-[acyl-carrier-protein] synthase I: fabB (FHQ07_13725); 3-oxoacyl-[acyl-carrier-protein] synthase II: fabF (FHQ07_03115).
3. 3-Ketoglutaryl-[acp] methyl ester => 3-Hydroxyglutaryl-[acp] methyl ester. 3-Ketoglutaryl-[acp] methyl ester + NADPH + H+ <=> 3-Hydroxyglutaryl-[acp] methyl ester + NADP+ (R10116, EC 1.1.1.100). Catalysed by 3-oxoacyl-[acyl-carrier protein] reductase: FHQ07_01240, fabG (FHQ07_03125).
4. 3-Hydroxyglutaryl-[acp] methyl ester => Enoylglutaryl-[acp] methyl ester. 3-Hydroxyglutaryl-[acp] methyl ester <=> Enoylglutaryl-[acp] methyl ester + H2O (R10117, EC 4.2.1.59). Catalysed by 3-hydroxyacyl-[acyl-carrier-protein] dehydratase: fabZ (FHQ07_13005).
5. Enoylglutaryl-[acp] methyl ester => Glutaryl-[acp] methyl ester. Enoylglutaryl-[acp] methyl ester + NADPH + H+ <=> Glutaryl-[acp] methyl ester + NADP+ (R10118, EC 1.3.1.10). Catalysed by enoyl-[acyl-carrier protein] reductase I: FHQ07_03290.
6. Glutaryl-[acp] methyl ester => 3-Ketopimeloyl-[acp] methyl ester. Glutaryl-[acp] methyl ester + Malonyl-[acyl-carrier protein] <=> 3-Ketopimeloyl-[acp] methyl ester + CO2 + Acyl-carrier protein (R10119, EC 2.3.1.179, 2.3.1.41). Catalysed by 3-oxoacyl-[acyl-carrier-protein] synthase I: fabB; 3-oxoacyl-[acyl-carrier-protein] synthase II: fabF.
7. 3-Ketopimeloyl-[acp] methyl ester => 3-Hydroxypimeloyl-[acp] methyl ester. 3-Ketopimeloyl-[acp] methyl ester + NADPH + H+ <=> 3-Hydroxypimeloyl-[acp] methyl ester + NADP+ (R10120, EC 1.1.1.100). Catalysed by 3-oxoacyl-[acyl-carrier protein] reductase: FHQ07_01240, fabG.
8. 3-Hydroxypimeloyl-[acp] methyl ester => Enoylpimeloyl-[acp] methyl ester. 3-Hydroxypimeloyl-[acp] methyl ester <=> Enoylpimeloyl-[acp] methyl ester + H2O (R10121, EC 4.2.1.59). Catalysed by 3-hydroxyacyl-[acyl-carrier-protein] dehydratase: fabZ.
9. Enoylpimeloyl-[acp] methyl ester => Pimeloyl-[acyl-carrier protein] methyl ester. Enoylpimeloyl-[acp] methyl ester + NADPH + H+ <=> Pimeloyl-[acyl-carrier protein] methyl ester + NADP+ (R10122, EC 1.3.1.10). Catalysed by enoyl-[acyl-carrier protein] reductase I: FHQ07_03290.
10. Pimeloyl-[acyl-carrier protein] methyl ester => Pimeloyl-[acyl-carrier protein]. Pimeloyl-[acyl-carrier protein] methyl ester + H2O <=> Pimeloyl-[acyl-carrier protein] + Methanol (R09725, EC 3.1.1.85). Catalysed by pimeloyl-[acyl-carrier protein] methyl ester esterase: bioH (FHQ07_08800).

Reaction sequence 2
1. Pimeloyl-[acyl-carrier protein] => 8-Amino-7-oxononanoate. Pimeloyl-[acyl-carrier protein] + L-Alanine <=> 8-Amino-7-oxononanoate + Acyl-carrier protein + CO2 (R10124, EC 2.3.1.47). Catalysed by 8-amino-7-oxononanoate synthase: bioF (FHQ07_08795).
2. New starting compound: Pimeloyl-CoA => 8-Amino-7-oxononanoate. Pimeloyl-CoA + L-Alanine <=> 8-Amino-7-oxononanoate + CoA + CO2 (R03210, EC 2.3.1.47). Catalysed by 8-amino-7-oxononanoate synthase: bioF.
3. 8-Amino-7-oxononanoate => 7,8-Diaminononanoate. S-Adenosyl-L-methionine + 8-Amino-7-oxononanoate <=> S-Adenosyl-4-methylthio-2-oxobutanoate + 7,8-Diaminononanoate (R03231, EC 2.6.1.62). Catalysed by adenosylmethionine---8-amino-7-oxononanoate aminotransferase: FHQ07_05375.
4. 7,8-Diaminononanoate => Dethiobiotin. ATP + 7,8-Diaminononanoate + CO2 <=> ADP + Orthophosphate + Dethiobiotin (R03182, EC 6.3.3.3). Catalysed by dethiobiotin synthetase: bioD (FHQ07_10270).
5. Dethiobiotin => Biotin. Dethiobiotin + Sulfur donor + 2 S-Adenosyl-L-methionine + 2 e- + 2 H+ <=> Biotin + 2 L-Methionine + 2 5'-Deoxyadenosine (R01078, EC 2.8.1.6). Catalysed by biotin synthase: bioB (FHQ07_08790).

Further reactions
  8-Amino-7-(carboxyamino)nonanoate => Dethiobiotin. 8-Amino-7-(carboxyamino)nonanoate + ATP <=> Dethiobiotin + ADP + Orthophosphate (R12934, EC 6.3.3.3). Catalysed by dethiobiotin synthetase: bioD.
  Biotin => Biotinyl-5'-AMP. ATP + Biotin <=> Diphosphate + Biotinyl-5'-AMP (R01074, EC 6.3.4.15). Catalysed by BirA family transcriptional regulator, biotin operon repressor / biotin---[acetyl-CoA-carboxylase] ligase: birA (FHQ07_06920).
  Biotinyl-5'-AMP => Holo-[carboxylase]. Biotinyl-5'-AMP + Apo-[carboxylase] <=> AMP + Holo-[carboxylase] (R05145, EC 6.3.4.15). Catalysed by BirA family transcriptional regulator, biotin operon repressor / biotin---[acetyl-CoA-carboxylase] ligase: birA.

Name of this pathway: Biotin metabolism - Thermomonas aquatica
KEGG pathway thes00780
Class: Metabolism > Metabolism of cofactors and vitamins

Biotin (vitamin H or vitamin B7) is the essential cofactor of biotin-dependent carboxylases, such as pyruvate carboxylase and acetyl-CoA carboxylase. Mammals cannot synthesize biotin, while in bacteria, fungi, and plants it is synthesized from pimelate thioester through different pathways. In E. coli and many organisms, pimelate thioester is derived from malonyl-ACP. The pathway starts with the methylation to malonyl-ACP methyl ester, followed by the fatty acid chain elongation cycle to form pimeloyl-ACP methyl ester, which is then demethylated to form pimeloyl-ACP. Pimeloyl-ACP is converted to biotin through the final four steps in the biotin bicyclic ring assembly, which are conserved among biotin-producing organisms. In B. subtilis, biotin is derived from pimeloyl-ACP formed by oxidative cleavage of long-chain acyl-ACPs. Some bacteria synthesize biotin from pimeloyl-CoA derived from pimelate. Biotin is covalently attached to biotin-dependent carboxylase by biotin protein ligase, also known as holocarboxylase synthase in mammals, to form an active holocarboxylase. After degradation of the biotinylated carboxylase into biocytin, it is further degraded by biotinidase to release free biotin, which is recycled in holocarboxylase synthesis. Biotin is catabolized by beta-oxidation of the valeric acid side chain or oxidation of sulfur in the heterocyclic ring.

Modules complete in this genome
  Biotin biosynthesis, pimeloyl-ACP/CoA => biotin (M00123)
  Pimeloyl-ACP biosynthesis, BioC-BioH pathway, malonyl-ACP => pimeloyl-ACP (M00572)
